Fructan biosynthesis

Organism: Fragaria vesca
Source: Plant Reactome R-FVE-1119360; GO: fructan biosynthetic process (GO:0010146)

Inferred computationally, by protein orthology, from the curated rice pathway; names of forms and residue numbers follow that pathway's proteins.

Part of: Carbohydrate metabolism

Steps:

Reaction 1: sucrose+sucrose->1-kestotriose+beta-D-glucose
2 Suc → 1-kestotriose + beta-D-glucose
Compartment: cytosol
Catalysed by: Homologues of glycosyl hydrolases (LOC_OS02G01590.1), sucrose 1F-fructosyltransferase activity (EC 2.4.1.99)
Where:
  Suc = sucrose
  1-kestotriose = 1-kestose
  beta-D-glucose = D-glucopyranose
  Homologues of glycosyl hydrolases (LOC_OS02G01590.1) = any of mrna32247.1-v1.0-hybrid, mrna21228.1-v1.0-hybrid

Members (2): mrna21228.1-v1.0-hybrid, mrna32247.1-v1.0-hybrid